DUMP biosynthesis in Flavobacterium arcticum

Class: Pyrimidine metabolism. Proteins placed by automatic annotation (unreviewed entries).

Sub-pathway: dUMP from dCTP (dUTP route)
Step 2 of 2: dUTP diphosphatase (EC 3.6.1.23). Genes: dut (DVK85_05535, A0A345HAW2)
  dUTP + H2O = dUMP + diphosphate + H(+) [RHEA:10248]
